A KEGG organism pathway
Organism: Curtobacterium poinsettiae (Prokaryotes > Bacteria > Actinomycetota > Curtobacterium)
Genes are placed on KEGG's reference pathway by orthology. The organism may not use every step.
Only part of this genome's gene assignments is listed here.

Reaction sequence 1 (genes listed for only part of it):
1) Glycine + Lipoylprotein => [Protein]-S8-aminomethyldihydrolipoyllysine + CO2. Reaction R03425.
2) [Protein]-S8-aminomethyldihydrolipoyllysine + Tetrahydrofolate <=> Dihydrolipoylprotein + 5,10-Methylenetetrahydrofolate + Ammonia (R04125, EC 2.1.2.10). Catalysed by glycine cleavage system T protein (aminomethyltransferase): gcvT (N8D78_06665).
3) Dihydrolipoylprotein => Lipoylprotein. Dihydrolipoylprotein + NAD+ <=> Lipoylprotein + NADH + H+ (R03815, EC 1.8.1.4). Catalysed by dihydrolipoyl dehydrogenase: lpdA (N8D78_10530).
4) From the substrate of step 2: Glycine + Tetrahydrofolate => Ammonia + 5,10-Methylenetetrahydrofolate. Glycine + Tetrahydrofolate + NAD+ <=> 5,10-Methylenetetrahydrofolate + Ammonia + CO2 + NADH + H+ (R01221, EC 1.4.1.27). Catalysed by dihydrolipoyl dehydrogenase: lpdA; glycine cleavage system T protein (aminomethyltransferase): gcvT.

Further reactions:
  L-Homoserine => O-Phospho-L-homoserine. ATP + L-Homoserine <=> ADP + O-Phospho-L-homoserine (R01771, EC 2.7.1.39). Catalysed by homoserine kinase: thrB (N8D78_12460).
  L-Serine => Pyruvate. L-Serine <=> Pyruvate + Ammonia (R00220, EC 4.3.1.19). Catalysed by threonine dehydratase: ilvA (N8D78_06385).
  3-Phosphonooxypyruvate <=> O-Phospho-L-serine. O-Phospho-L-serine + 2-Oxoglutarate <=> 3-Phosphonooxypyruvate + L-Glutamate (R04173, EC 2.6.1.52). Catalysed by phosphoserine aminotransferase: serC (N8D78_00430).
  L-Threonine => 2-Oxobutanoate. L-Threonine <=> 2-Oxobutanoate + Ammonia (R00996, EC 4.3.1.19). Catalysed by threonine dehydratase: ilvA.

This pathway is Glycine, serine and threonine metabolism - Curtobacterium poinsettiae.
KEGG pathway cpon00260
Class: Metabolism > Amino acid metabolism
